Tetrahydrofolate interconversion in Bremerella alba

Class: One-carbon metabolism. Proteins placed by automatic annotation (unreviewed entries).

Member: glycine hydroxymethyltransferase (EC 2.1.2.1). Genes: glyA (HOV93_20570, A0A7V8V4P5)
  (6R)-5,10-methylene-5,6,7,8-tetrahydrofolate + glycine + H2O = (6S)-5,6,7,8-tetrahydrofolate + L-serine [RHEA:15481]
Member: methylenetetrahydrofolate reductase (NADH) (EC 1.5.1.54); methylenetetrahydrofolate reductase [NAD(P)H] (EC 1.5.1.20). Genes: metF (HOV93_40680, A0A7V8V8X7)
  (6S)-5-methyl-5,6,7,8-tetrahydrofolate + NAD(+) = (6R)-5,10-methylene-5,6,7,8-tetrahydrofolate + NADH + H(+) [RHEA:19821]
Member: methylenetetrahydrofolate dehydrogenase (NADP(+)) (EC 1.5.1.5); methenyltetrahydrofolate cyclohydrolase (EC 3.5.4.9). Genes: folD (HOV93_31640, A0A7V8V6Q7)
  (6R)-5,10-methylene-5,6,7,8-tetrahydrofolate + NADP(+) = (6R)-5,10-methenyltetrahydrofolate + NADPH [RHEA:22812]
  (6R)-5,10-methenyltetrahydrofolate + H2O = (6R)-10-formyltetrahydrofolate + H(+) [RHEA:23700]
